Organism: Paracoccidioides lutzii. Proteins placed by automatic annotation (unreviewed entries).

Sub-pathway: precorrin-2 from uroporphyrinogen III
Step 1 of 1: uroporphyrinogen-III C-methyltransferase (EC 2.1.1.107); precorrin-2 dehydrogenase (EC 1.3.1.76). Genes: PAAG_05942 (C1H5A1)
  uroporphyrinogen III + 2 S-adenosyl-L-methionine = precorrin-2 + 2 S-adenosyl-L-homocysteine + H(+) [RHEA:32459]
  precorrin-2 + NAD(+) = sirohydrochlorin + NADH + 2 H(+) [RHEA:15613]

Sub-pathway: sirohydrochlorin from precorrin-2
Step 1 of 1: precorrin-2 dehydrogenase (EC 1.3.1.76). Genes: PAAG_00047 (C1GNF2)
  precorrin-2 + NAD(+) = sirohydrochlorin + NADH + 2 H(+) [RHEA:15613]

Pathway: siroheme biosynthesis (porphyrin-containing compound metabolism) in Paracoccidioides lutzii.
